Retinol metabolism in Drosophila virilis
Subsystem of Path2Models BMID000000140759, a genome-scale metabolic model of Drosophila virilis. It holds 7 reactions and 27 genes.
The model assigns no subsystems; reactions are grouped by the KEGG pathway of their KEGG reaction, so a group may be only a fragment of its pathway. Arrows are two-way because the pipeline did not curate directions.

- H(+) + NADH(2-) + retinal <=> all-trans-retinol + NAD(+) in the intracellular. retinol:NAD+ oxidoreductase (EC 1.1.1.1, 1.1.1.105), encoded by LOC6634390 [Dvir_GJ18208] or LOC116651443 [Dvir_GJ18209] or Fdh [Dvir_GJ24029] or Dhrs4 [Dvir_GJ12209] or LOC6635728 [Dvir_GJ16192] or LOC6628411 [Dvir_GJ17339].
- all-trans-retinol + acyl-CoA <=> CoA + retinyl ester in the intracellular. Acyl-CoA:retinol O-acyltransferase (EC 2.3.1.76), encoded by mdy [Dvir_GJ17509].
- all-trans-retinol + palmitoyl-CoA <=> CoA + all-trans-retinyl palmitate in the intracellular. Palmitoyl-CoA:retinol O-acyltransferase (EC 2.3.1.76), encoded by mdy [Dvir_GJ17509].
- H(+) + retinal + NADPH <=> all-trans-retinol + NADP(+) in the intracellular. retinol: NADP+ oxidoreductase (EC 1.1.1.-, 1.1.1.105, 1.1.1.300), encoded by Dhrs4 [Dvir_GJ12209] or LOC6634390 [Dvir_GJ18208] or LOC116651443 [Dvir_GJ18209] or Fdh [Dvir_GJ24029].
- H(+) + 9-cis-retinal + NADPH <=> 9-cis-retinol + NADP(+) in the intracellular. R08383 (EC 1.1.1.-, 1.1.1.105, 1.1.1.300, 1.1.1.315), encoded by Dhrs4 [Dvir_GJ12209].
- 11-cis-retinol + palmitoyl-CoA <=> CoA + 11-cis-retinyl palmitate in the intracellular. Palmitoyl-CoA:retinol O-acyltransferase (EC 2.3.1.76), encoded by mdy [Dvir_GJ17509].
- UDP + retinoyl glucuronide <=> retinoate + UDP-alpha-D-glucuronate(3-) in the intracellular. R02902 (EC 2.4.1.17), encoded by LOC6628688 [Dvir_GJ12718] or Ugt316A1 [Dvir_GJ13515] or Ugt49B2 [Dvir_GJ14419] or LOC6628689 [Dvir_GJ15376] or Ugt307A1 [Dvir_GJ16260] or Ugt37C2 [Dvir_GJ17307] or Ugt37E1 [Dvir_GJ17308] or LOC6627933 [Dvir_GJ17311] or Ugt301D1 [Dvir_GJ17764] or Dvir_GJ19920 or Dvir_GJ19931 or Ugt49C1 [Dvir_GJ20282] or LOC6625638 [Dvir_GJ20283] or Ugt317A1 [Dvir_GJ21253] or LOC6630266 [Dvir_GJ23344] or LOC6630265 [Dvir_GJ23345] or Ugt304A1 [Dvir_GJ23872] or Ugt35A1 [Dvir_GJ23873] or Dvir_GJ23874 or Ugt35C1 [Dvir_GJ23875].

Genes: LOC6634390, LOC116651443, Fdh, Dhrs4, LOC6635728, LOC6628411, mdy, LOC6628688, Ugt316A1, Ugt49B2, LOC6628689, Ugt307A1, Ugt37C2, Ugt37E1, LOC6627933, Ugt301D1, Dvir_GJ19920, Dvir_GJ19931, Ugt49C1, LOC6625638, Ugt317A1, LOC6630266, LOC6630265, Ugt304A1, Ugt35A1, Dvir_GJ23874, Ugt35C1